MapMan bin: RNA processing > RNA homeostasis > Exosome complex > associated co-factor activities > Nuclear Exosome Targeting (NEXT) activation complex > component RBM7
Species: Spirodela polyrhiza
Database: MapMan bin assignment (MapMan store resource 545)
Identifier: 16.4.2.2.3.2
Parent bin: RNA processing > RNA homeostasis > Exosome complex > associated co-factor activities > Nuclear Exosome Targeting (NEXT) activation complex

Genes assigned to this bin (2):
- spipo4g0076100
- spipo9g0051100
